Malonyl-CoA biosynthesis in Candidatus Pantoea deserta

Class: Lipid metabolism. Proteins placed by automatic annotation (unreviewed entries).

Sub-pathway: malonyl-CoA from acetyl-CoA
Step 1 of 1: biotin carboxylase (EC 6.3.4.14). Genes: accC (BBB56_19260, A0A3N4NIR1)
  N(6)-biotinyl-L-lysyl-[protein] + hydrogencarbonate + ATP = N(6)-carboxybiotinyl-L-lysyl-[protein] + ADP + phosphate + H(+) [RHEA:13501]
Step 1 of 1: acetyl-CoA carboxytransferase (EC 2.1.3.15). Genes: accA (BBB56_00075, A0A3N4PA45), accD (BBB56_12640, A0A3N4PLD7)
  N(6)-carboxybiotinyl-L-lysyl-[protein] + acetyl-CoA = N(6)-biotinyl-L-lysyl-[protein] + malonyl-CoA [RHEA:54728]
